One subsystem of EMBL GEMs Paenibacillus stellifer DSM 14472, a genome-scale metabolic model of Paenibacillus stellifer DSM 14472: 11 reactions and 2 genes.
The model file names no subsystems; reactions are grouped by the subsystem or pathway that their identifiers have in BiGG, VMH, KEGG or MetaCyc, so a group may be only a fragment of its pathway.

1. Ketogluconate transport via diffusion  extracellular to periplasm
   2-Dehydro-D-gluconate [extracellular space] <-> 2-Dehydro-D-gluconate [periplasm]

2. 3-methylbutanoic acid transport via diffusion (extracellular to periplasm)
   3-Methylbutanoic acid [extracellular space] <-> 3-Methylbutanoic acid [periplasm]
   Genes: WP_038692939.1

3. 4-Hydroxybenzoate transport (extracellular)
   4-Hydroxybenzoate [extracellular space] <-> 4-Hydroxybenzoate [periplasm]
   Genes: WP_038692939.1

4. Cromate transport via diffusion (extracellular to periplasm)
   Chromate [extracellular space] <-> Chromate [periplasm]
   Genes: WP_038692939.1

5. Guanine transport via diffusion (extracellular to periplasm)
   Guanine [extracellular space] <-> Guanine [periplasm]
   Genes: WP_038692939.1

6. 4-hydroxyphenylacetate transport via diffusion (extracellular to periplasm)
   4-Hydroxyphenylacetate [extracellular space] <-> 4-Hydroxyphenylacetate [periplasm]
   Genes: WP_038694200.1

7. Isobutyrate transport via diffusion (extracellular to periplasm)
   Isobutyrate [extracellular space] <-> Isobutyrate [periplasm]
   Genes: WP_038692939.1

8. Nitrogen exchange, diffusion (extra-organism to periplasm)
   Nitrogen [extracellular space] <-> Nitrogen [periplasm]
   Genes: WP_038692939.1

9. Oxalate:Formate antiporter (extracellular to periplasm)
   Oxalate [extracellular space] <-> Oxalate [periplasm]
   Genes: WP_038692939.1

10. Protoheme transport irreversible out via diffusion (periplasm to extracellular)
   Protoheme [periplasm] -> Protoheme [extracellular space]

11. Toluene  outer membrane porin transport
   Toluene [extracellular space] <-> Toluene [periplasm]
   Genes: WP_038692939.1

Genes: WP_038692939.1, WP_038694200.1

Subsystem: Transport, Outer Membrane